Thiamine diphosphate biosynthesis in Azohydromonas caseinilytica

Class: Cofactor biosynthesis. Proteins placed by automatic annotation (unreviewed entries).

Sub-pathway: thiamine diphosphate from thiamine phosphate
Step 1 of 1: thiamine-phosphate kinase (EC 2.7.4.16). Genes: thiL (HHL10_15055, A0A848FAI6)
  thiamine phosphate + ATP = thiamine diphosphate + ADP [RHEA:15913]

Not placed at a step:
Member: phosphomethylpyrimidine synthase (EC 4.1.99.17). Genes: thiC (HHL10_02005, A0A848F6N6)
  5-amino-1-(5-phospho-beta-D-ribosyl)imidazole + S-adenosyl-L-methionine = 4-amino-2-methyl-5-(phosphooxymethyl)pyrimidine + CO + 5'-deoxyadenosine + formate + L-methionine + 3 H(+) [RHEA:24840]
Member: thiazole synthase (EC 2.8.1.10). Genes: thiG (HHL10_01990, A0A848F3V3)
  [ThiS sulfur-carrier protein]-C-terminal-Gly-aminoethanethioate + 2-iminoacetate + 1-deoxy-D-xylulose 5-phosphate = [ThiS sulfur-carrier protein]-C-terminal Gly-Gly + 2-[(2R,5Z)-2-carboxy-4-methylthiazol-5(2H)-ylidene]ethyl phosphate + 2 H2O + H(+) [RHEA:26297]
Other members. Genes: HHL10_01985 (A0A848F104), HHL10_09215 (A0A848F533)
